AGORA2 Paeniclostridium sordellii R29426: Fatty acid synthesis
Organism: Paeniclostridium sordellii R29426
82 reactions and 8 genes.
Reactions are grouped by the subsystem they have in other AGORA2 strains.

reaction | equation | compartment | EC | gene rule | PMID
3OAS100: 3-oxoacyl-[acyl-carrier-protein] synthase (n-C10:0) | H+ + Malonyl-[acyl-carrier protein] + Octanoyl-ACP (n-C8:0ACP) => 3-Oxodecanoyl-[acyl-carrier protein] + acyl carrier protein + CO2 | cytoplasm | 2.3.1.41 | Paeniclostridium_sordellii_R29426__.RAST.CDS.2590 and Paeniclostridium_sordellii_R29426__.RAST.CDS.2595 | -
3OAR100: 3-oxoacyl-[acyl-carrier-protein] reductase (n-C10:0) | 3-Oxodecanoyl-[acyl-carrier protein] + H+ + NADPH <=> (R)-3-Hydroxydecanoyl-[acyl-carrier protein] + NADP+ | cytoplasm | 1.1.1.100 | Paeniclostridium_sordellii_R29426__.RAST.CDS.2592 or Paeniclostridium_sordellii_R29426__.RAST.CDS.230 or Paeniclostridium_sordellii_R29426__.RAST.CDS.1273 or Paeniclostridium_sordellii_R29426__.RAST.CDS.272 or Paeniclostridium_sordellii_R29426__.RAST.CDS.3478 or Paeniclostridium_sordellii_R29426__.RAST.CDS.159 | -
3OAS10M11: 10-methyl-undecanoyl-ACPmalonyl-[acyl-carrier-protein] C-acyltransferase (decarboxylating) | 10-methyl-undecanoyl-ACP + H+ + Malonyl-[acyl-carrier protein] => 12-methyl-3-oxo-tridecanoyl-ACP + acyl carrier protein + CO2 | cytoplasm | 2.3.1.41 | Paeniclostridium_sordellii_R29426__.RAST.CDS.2595 and Paeniclostridium_sordellii_R29426__.RAST.CDS.2590 | -
3OAR12M13: 12-methyl-3-oxo-tridecanoyl-ACPNADP+ oxidoreductase | 12-methyl-3-oxo-tridecanoyl-ACP + H+ + NADPH <=> 12-methyl-3-hydroxy-tridecanoyl-ACP + NADP+ | cytoplasm | 1.1.1.100 | Paeniclostridium_sordellii_R29426__.RAST.CDS.159 or Paeniclostridium_sordellii_R29426__.RAST.CDS.3478 or Paeniclostridium_sordellii_R29426__.RAST.CDS.272 or Paeniclostridium_sordellii_R29426__.RAST.CDS.1273 or Paeniclostridium_sordellii_R29426__.RAST.CDS.230 or Paeniclostridium_sordellii_R29426__.RAST.CDS.2592 | -
3OAS120: 3-oxoacyl-[acyl-carrier-protein] synthase (n-C12:0) | Decanoyl-ACP (n-C10:0ACP) + H+ + Malonyl-[acyl-carrier protein] => 3-Oxododecanoyl-[acyl-carrier protein] + acyl carrier protein + CO2 | cytoplasm | 2.3.1.41 | Paeniclostridium_sordellii_R29426__.RAST.CDS.2595 and Paeniclostridium_sordellii_R29426__.RAST.CDS.2590 | -
3OAR120: 3-oxoacyl-[acyl-carrier-protein] reductase (n-C12:0) | 3-Oxododecanoyl-[acyl-carrier protein] + H+ + NADPH <=> (R)-3-Hydroxydodecanoyl-[acyl-carrier protein] + NADP+ | cytoplasm | 1.1.1.100 | Paeniclostridium_sordellii_R29426__.RAST.CDS.1273 or Paeniclostridium_sordellii_R29426__.RAST.CDS.230 or Paeniclostridium_sordellii_R29426__.RAST.CDS.2592 or Paeniclostridium_sordellii_R29426__.RAST.CDS.159 or Paeniclostridium_sordellii_R29426__.RAST.CDS.3478 or Paeniclostridium_sordellii_R29426__.RAST.CDS.272 | -
3OAS12M13: 12-methyl-tridecanoyl-ACPmalonyl-[acyl-carrier-protein] C-acyltransferase (decarboxylating) | 12-methyl-tridecanoyl-ACP + H+ + Malonyl-[acyl-carrier protein] => 14-methyl-3-oxo-pentadecanoyl-ACP + acyl carrier protein + CO2 | cytoplasm | 2.3.1.41 | Paeniclostridium_sordellii_R29426__.RAST.CDS.2590 and Paeniclostridium_sordellii_R29426__.RAST.CDS.2595 | -
3OAR14M15: 14-methyl-3-oxo-pentadecanoyl-ACPNADP+ oxidoreductase | 14-methyl-3-oxo-pentadecanoyl-ACP + H+ + NADPH <=> 14-methyl-3-hydroxy-pentadecanoyl-ACP + NADP+ | cytoplasm | 1.1.1.100 | Paeniclostridium_sordellii_R29426__.RAST.CDS.2592 or Paeniclostridium_sordellii_R29426__.RAST.CDS.230 or Paeniclostridium_sordellii_R29426__.RAST.CDS.1273 or Paeniclostridium_sordellii_R29426__.RAST.CDS.272 or Paeniclostridium_sordellii_R29426__.RAST.CDS.3478 or Paeniclostridium_sordellii_R29426__.RAST.CDS.159 | -
3OAS140: 3-oxoacyl-[acyl-carrier-protein] synthase (n-C14:0) | Dodecanoyl-ACP (n-C12:0ACP) + H+ + Malonyl-[acyl-carrier protein] => 3-Oxotetradecanoyl-[acyl-carrier protein] + acyl carrier protein + CO2 | cytoplasm | 2.3.1.41 | Paeniclostridium_sordellii_R29426__.RAST.CDS.2595 and Paeniclostridium_sordellii_R29426__.RAST.CDS.2590 | -
3OAR140: 3-oxoacyl-[acyl-carrier-protein] reductase (n-C14:0) | 3-Oxotetradecanoyl-[acyl-carrier protein] + H+ + NADPH <=> (R)-3-Hydroxytetradecanoyl-[acyl-carrier protein] + NADP+ | cytoplasm | 1.1.1.100 | Paeniclostridium_sordellii_R29426__.RAST.CDS.2592 or Paeniclostridium_sordellii_R29426__.RAST.CDS.1273 or Paeniclostridium_sordellii_R29426__.RAST.CDS.230 or Paeniclostridium_sordellii_R29426__.RAST.CDS.3478 or Paeniclostridium_sordellii_R29426__.RAST.CDS.272 or Paeniclostridium_sordellii_R29426__.RAST.CDS.159 | -
3OAS160: 3-oxoacyl-[acyl-carrier-protein] synthase (n-C16:0) | H+ + Malonyl-[acyl-carrier protein] + Myristoyl-ACP (n-C14:0ACP) => 3-Oxohexadecanoyl-[acyl-carrier protein] + acyl carrier protein + CO2 | cytoplasm | 2.3.1.41 | Paeniclostridium_sordellii_R29426__.RAST.CDS.2590 and Paeniclostridium_sordellii_R29426__.RAST.CDS.2595 | -
3OAR160: 3-oxoacyl-[acyl-carrier-protein] reductase (n-C16:0) | 3-Oxohexadecanoyl-[acyl-carrier protein] + H+ + NADPH <=> R-3-hydroxypalmitoyl-[acyl-carrier protein] + NADP+ | cytoplasm | 1.1.1.100 | Paeniclostridium_sordellii_R29426__.RAST.CDS.159 or Paeniclostridium_sordellii_R29426__.RAST.CDS.272 or Paeniclostridium_sordellii_R29426__.RAST.CDS.3478 or Paeniclostridium_sordellii_R29426__.RAST.CDS.230 or Paeniclostridium_sordellii_R29426__.RAST.CDS.1273 or Paeniclostridium_sordellii_R29426__.RAST.CDS.2592 | -
3OAS180: 3-oxoacyl-[acyl-carrier-protein] synthase (n-C18:0) | H+ + Malonyl-[acyl-carrier protein] + Palmitoyl-ACP (n-C16:0ACP) => 3-Oxooctadecanoyl-[acyl-carrier protein] + acyl carrier protein + CO2 | cytoplasm | 2.3.1.41 | Paeniclostridium_sordellii_R29426__.RAST.CDS.2595 and Paeniclostridium_sordellii_R29426__.RAST.CDS.2590 | -
3OAR180: 3-oxoacyl-[acyl-carrier-protein] reductase (n-C18:0) | 3-Oxooctadecanoyl-[acyl-carrier protein] + H+ + NADPH <=> (R)-3-Hydroxyoctadecanoyl-[acyl-carrier protein] + NADP+ | cytoplasm | 1.1.1.100 | Paeniclostridium_sordellii_R29426__.RAST.CDS.3478 or Paeniclostridium_sordellii_R29426__.RAST.CDS.272 or Paeniclostridium_sordellii_R29426__.RAST.CDS.159 or Paeniclostridium_sordellii_R29426__.RAST.CDS.2592 or Paeniclostridium_sordellii_R29426__.RAST.CDS.1273 or Paeniclostridium_sordellii_R29426__.RAST.CDS.230 | -
3OAS2M3: 2-methylpropionyl-ACPmalonyl-[acyl-carrier-protein] C-acyltransferase (decarboxylating) | 2-methylpropionyl-ACP,isobutyryl-ACP + H+ + Malonyl-[acyl-carrier protein] => 4-methyl-3-oxo-pentanoyl-ACP + acyl carrier protein + CO2 | cytoplasm | 2.3.1.41 | Paeniclostridium_sordellii_R29426__.RAST.CDS.2595 and Paeniclostridium_sordellii_R29426__.RAST.CDS.2590 | -
3OAR4M5: 4-methyl-3-oxo-pentanoyl-ACPNADP+ oxidoreductase | 4-methyl-3-oxo-pentanoyl-ACP + H+ + NADPH <=> 4-methyl-3-hydroxy-pentanoyl-ACP + NADP+ | cytoplasm | 1.1.1.100 | Paeniclostridium_sordellii_R29426__.RAST.CDS.1273 or Paeniclostridium_sordellii_R29426__.RAST.CDS.230 or Paeniclostridium_sordellii_R29426__.RAST.CDS.2592 or Paeniclostridium_sordellii_R29426__.RAST.CDS.159 or Paeniclostridium_sordellii_R29426__.RAST.CDS.3478 or Paeniclostridium_sordellii_R29426__.RAST.CDS.272 | -
3OAS3M4: 3-methylbutanoyl-ACPmalonyl-[acyl-carrier-protein] C-acyltransferase (decarboxylating) | 3-methylbutanoyl-ACP,isovaleryl-ACP + H+ + Malonyl-[acyl-carrier protein] => 5-methyl-3-oxo-hexanoyl-ACP + acyl carrier protein + CO2 | cytoplasm | 2.3.1.41 | Paeniclostridium_sordellii_R29426__.RAST.CDS.2595 and Paeniclostridium_sordellii_R29426__.RAST.CDS.2590 | -
3OAR5M6: 5-methyl-3-oxo-hexanoyl-ACPNADP+ oxidoreductase | 5-methyl-3-oxo-hexanoyl-ACP + H+ + NADPH <=> 5-methyl-3-hydroxy-hexanoyl-ACP + NADP+ | cytoplasm | 1.1.1.100 | Paeniclostridium_sordellii_R29426__.RAST.CDS.2592 or Paeniclostridium_sordellii_R29426__.RAST.CDS.230 or Paeniclostridium_sordellii_R29426__.RAST.CDS.1273 or Paeniclostridium_sordellii_R29426__.RAST.CDS.272 or Paeniclostridium_sordellii_R29426__.RAST.CDS.3478 or Paeniclostridium_sordellii_R29426__.RAST.CDS.159 | -
3HAD5M6: 5-methyl-3-hydroxy-hexanoyl-ACP hydro-lyase | 5-methyl-3-hydroxy-hexanoyl-ACP => 5-methyl-trans-hex-2-enoyl-ACP + H2O | cytoplasm | 4.2.1.59 | - | -
EAR5M6: 5mthex2eACP[c][e]:nad[c]P+ oxidoreductase (A-specific) | 5-methyl-trans-hex-2-enoyl-ACP + H+ + NADPH => 5-methyl-hexanoyl-ACP + NADP+ | cytoplasm | 1.3.1.10 | - | -
3OAS5M6: 5-methyl-hexanoyl-ACPmalonyl-[acyl-carrier-protein] C-acyltransferase (decarboxylating) | 5-methyl-hexanoyl-ACP + H+ + Malonyl-[acyl-carrier protein] => 7-methyl-3-oxo-octanoyl-ACP + acyl carrier protein + CO2 | cytoplasm | 2.3.1.41 | Paeniclostridium_sordellii_R29426__.RAST.CDS.2595 and Paeniclostridium_sordellii_R29426__.RAST.CDS.2590 | -
3OAR7M8: 7-methyl-3-oxo-octanoyl-ACPNADP+ oxidoreductase | 7-methyl-3-oxo-octanoyl-ACP + H+ + NADPH <=> 7-methyl-3-hydroxy-octanoyl-ACP + NADP+ | cytoplasm | 1.1.1.100 | Paeniclostridium_sordellii_R29426__.RAST.CDS.159 or Paeniclostridium_sordellii_R29426__.RAST.CDS.272 or Paeniclostridium_sordellii_R29426__.RAST.CDS.3478 or Paeniclostridium_sordellii_R29426__.RAST.CDS.230 or Paeniclostridium_sordellii_R29426__.RAST.CDS.1273 or Paeniclostridium_sordellii_R29426__.RAST.CDS.2592 | -
3HAD7M8: 7-methyl-3-hydroxy-octanoyl-ACP hydro-lyase | 7-methyl-3-hydroxy-octanoyl-ACP => 7-methyl-trans-oct-2-enoyl-ACP + H2O | cytoplasm | 4.2.1.59 | - | -
EAR7M8: 7mtoct2eACP[c][e]:nad[c]P+ oxidoreductase (A-specific) | 7-methyl-trans-oct-2-enoyl-ACP + H+ + NADPH => 7-methyl-octanoyl-ACP + NADP+ | cytoplasm | 1.3.1.10 | - | -
3OAS7M8: 7-methyl-octanoyl-ACPmalonyl-[acyl-carrier-protein] C-acyltransferase (decarboxylating) | 7-methyl-octanoyl-ACP + H+ + Malonyl-[acyl-carrier protein] => 9-methyl-3-oxo-decanoyl-ACP + acyl carrier protein + CO2 | cytoplasm | 2.3.1.41 | Paeniclostridium_sordellii_R29426__.RAST.CDS.2590 and Paeniclostridium_sordellii_R29426__.RAST.CDS.2595 | -
3OAR9M10: 9-methyl-3-oxo-decanoyl-ACPNADP+ oxidoreductase | 9-methyl-3-oxo-decanoyl-ACP + H+ + NADPH <=> 9-methyl-3-hydroxy-decanoyl-ACP + NADP+ | cytoplasm | 1.1.1.100 | Paeniclostridium_sordellii_R29426__.RAST.CDS.159 or Paeniclostridium_sordellii_R29426__.RAST.CDS.3478 or Paeniclostridium_sordellii_R29426__.RAST.CDS.272 or Paeniclostridium_sordellii_R29426__.RAST.CDS.1273 or Paeniclostridium_sordellii_R29426__.RAST.CDS.230 or Paeniclostridium_sordellii_R29426__.RAST.CDS.2592 | -
3HAD9M10: 9-methyl-3-hydroxy-decanoyl-ACP hydro-lyase | 9-methyl-3-hydroxy-decanoyl-ACP => 9-methyl-trans-dec-2-enoyl-ACP + H2O | cytoplasm | 4.2.1.59 | - | -
EAR9M10x: 9-methyl-trans-dec-2-enoyl-ACPNAD+ oxidoreductase (A-specific) | 9-methyl-trans-dec-2-enoyl-ACP + H+ + NADH => 9-methyl-decanoyl-ACP + NAD+ | cytoplasm | 1.3.1.9 | - | -
3OAS9M10: 9-methyl-decanoyl-ACPmalonyl-[acyl-carrier-protein] C-acyltransferase (decarboxylating) | 9-methyl-decanoyl-ACP + H+ + Malonyl-[acyl-carrier protein] => 11-methyl-3-oxo-dodecanoyl-ACP + acyl carrier protein + CO2 | cytoplasm | 2.3.1.41 | Paeniclostridium_sordellii_R29426__.RAST.CDS.2595 and Paeniclostridium_sordellii_R29426__.RAST.CDS.2590 | -
3OAR11M12: 11-methyl-3-oxo-dodecanoyl-ACPNADP+ oxidoreductase | 11-methyl-3-oxo-dodecanoyl-ACP + H+ + NADPH <=> 11-methyl-3-hydroxy-dodecanoyl-ACP + NADP+ | cytoplasm | 1.1.1.100 | Paeniclostridium_sordellii_R29426__.RAST.CDS.1273 or Paeniclostridium_sordellii_R29426__.RAST.CDS.230 or Paeniclostridium_sordellii_R29426__.RAST.CDS.2592 or Paeniclostridium_sordellii_R29426__.RAST.CDS.159 or Paeniclostridium_sordellii_R29426__.RAST.CDS.3478 or Paeniclostridium_sordellii_R29426__.RAST.CDS.272 | -
3HAD11M12: 11-methyl-3-hydroxy-dodecanoyl-ACP hydro-lyase | 11-methyl-3-hydroxy-dodecanoyl-ACP => 11-methyl-trans-dodec-2-enoyl-ACP + H2O | cytoplasm | 4.2.1.59 | - | -
EAR11M12x: 11-methyl-trans-dodec-2-enoyl-ACPNAD+ oxidoreductase (A-specific) | 11-methyl-trans-dodec-2-enoyl-ACP + H+ + NADH => 11-methyl-dodecanoyl-ACP + NAD+ | cytoplasm | 1.3.1.9 | - | -
3OAS11M12: 11-methyl-dodecanoyl-ACPmalonyl-[acyl-carrier-protein] C-acyltransferase (decarboxylating) | 11-methyl-dodecanoyl-ACP + H+ + Malonyl-[acyl-carrier protein] => 13-methyl-3-oxo-tetra-decanoyl-ACP + acyl carrier protein + CO2 | cytoplasm | 2.3.1.41 | Paeniclostridium_sordellii_R29426__.RAST.CDS.2590 and Paeniclostridium_sordellii_R29426__.RAST.CDS.2595 | -
3OAR13M14: 13-methyl-3-oxo-tetra-decanoyl-ACPNADP+ oxidoreductase | 13-methyl-3-oxo-tetra-decanoyl-ACP + H+ + NADPH <=> 13-methyl-3-hydroxy-tetra-decanoyl-ACP + NADP+ | cytoplasm | 1.1.1.100 | Paeniclostridium_sordellii_R29426__.RAST.CDS.2592 or Paeniclostridium_sordellii_R29426__.RAST.CDS.1273 or Paeniclostridium_sordellii_R29426__.RAST.CDS.230 or Paeniclostridium_sordellii_R29426__.RAST.CDS.3478 or Paeniclostridium_sordellii_R29426__.RAST.CDS.272 or Paeniclostridium_sordellii_R29426__.RAST.CDS.159 | -
3HAD13M14: 13-methyl-3-hydroxy-tetra-decanoyl-ACP hydro-lyase | 13-methyl-3-hydroxy-tetra-decanoyl-ACP => 13-methyl-trans-tetra-dec-2-enoyl-ACP + H2O | cytoplasm | 4.2.1.59 | - | -
EAR13M14x: 13-methyl-trans-tetra-dec-2-enoyl-ACPNAD+ oxidoreductase (A-specific) | 13-methyl-trans-tetra-dec-2-enoyl-ACP + H+ + NADH => 13-methyl-tetra-decanoyl-ACP + NAD+ | cytoplasm | 1.3.1.9 | - | -
3OAS13M14: 13-methyl-tetra-decanoyl-ACPmalonyl-[acyl-carrier-protein] C-acyltransferase (decarboxylating) | 13-methyl-tetra-decanoyl-ACP + H+ + Malonyl-[acyl-carrier protein] => 15-methyl-3-oxo-hexa-decanoyl-ACP + acyl carrier protein + CO2 | cytoplasm | 2.3.1.41 | Paeniclostridium_sordellii_R29426__.RAST.CDS.2595 and Paeniclostridium_sordellii_R29426__.RAST.CDS.2590 | -
3OAR15M16: 15-methyl-3-oxo-hexa-decanoyl-ACPNADP+ oxidoreductase | 15-methyl-3-oxo-hexa-decanoyl-ACP + H+ + NADPH <=> 15-methyl-3-hydroxy-hexa-decanoyl-ACP + NADP+ | cytoplasm | 1.1.1.100 | Paeniclostridium_sordellii_R29426__.RAST.CDS.1273 or Paeniclostridium_sordellii_R29426__.RAST.CDS.230 or Paeniclostridium_sordellii_R29426__.RAST.CDS.2592 or Paeniclostridium_sordellii_R29426__.RAST.CDS.159 or Paeniclostridium_sordellii_R29426__.RAST.CDS.3478 or Paeniclostridium_sordellii_R29426__.RAST.CDS.272 | -
3HAD15M16: 15-methyl-3-hydroxy-hexa-decanoyl-ACP hydro-lyase | 15-methyl-3-hydroxy-hexa-decanoyl-ACP => 15-methyl-trans-hexa-dec-2-enoyl-ACP + H2O | cytoplasm | 4.2.1.59 | - | -
EAR15M16: 15mtpalm2eACP[c][e]:nad[c]P+ oxidoreductase (A-specific) | 15-methyl-trans-hexa-dec-2-enoyl-ACP + H+ + NADPH => 15-methyl-hexa-decanoyl-ACP + NADP+ | cytoplasm | 1.3.1.10 | - | -
3OAS4M3O6: 4-methyl-3-oxo-hexanoyl-ACPmalonyl-[acyl-carrier-protein] C-acyltransferase (decarboxylating) | 2-methylbutanoyl-ACP,2-methylbutyryl-ACP + H+ + Malonyl-[acyl-carrier protein] => 4-methyl-3-oxo-hexanoyl-ACP + acyl carrier protein + CO2 | cytoplasm | 2.3.1.41 | Paeniclostridium_sordellii_R29426__.RAST.CDS.2595 and Paeniclostridium_sordellii_R29426__.RAST.CDS.2590 | -
3OAR4M6: 4-methyl-3-oxo-hexanoyl-ACPNADP+ oxidoreductase | 4-methyl-3-oxo-hexanoyl-ACP + H+ + NADPH <=> 4-methyl-3-hydroxy-hexanoyl-ACP + NADP+ | cytoplasm | 1.1.1.100 | Paeniclostridium_sordellii_R29426__.RAST.CDS.272 or Paeniclostridium_sordellii_R29426__.RAST.CDS.3478 or Paeniclostridium_sordellii_R29426__.RAST.CDS.159 or Paeniclostridium_sordellii_R29426__.RAST.CDS.2592 or Paeniclostridium_sordellii_R29426__.RAST.CDS.230 or Paeniclostridium_sordellii_R29426__.RAST.CDS.1273 | -
3HAD4M6: 4-methyl-3-hydroxy-hexanoyl-ACP hydro-lyase | 4-methyl-3-hydroxy-hexanoyl-ACP => 4-methyl-trans-hex-2-enoyl-ACP + H2O | cytoplasm | 4.2.1.59 | - | -
EAR4M6: 4mthex2eACP[c][e]:nad[c]P+ oxidoreductase (A-specific) | 4-methyl-trans-hex-2-enoyl-ACP + H+ + NADPH => 4-methyl-hexanoyl-ACP + NADP+ | cytoplasm | 1.3.1.10 | - | -
3OAS4M6: 4-methyl-hexanoyl-ACPmalonyl-[acyl-carrier-protein] C-acyltransferase (decarboxylating) | 4-methyl-hexanoyl-ACP + H+ + Malonyl-[acyl-carrier protein] => 6-methyl-3-oxo-octanoyl-ACP + acyl carrier protein + CO2 | cytoplasm | 2.3.1.41 | Paeniclostridium_sordellii_R29426__.RAST.CDS.2595 and Paeniclostridium_sordellii_R29426__.RAST.CDS.2590 | -
3OAR6M8: 6-methyl-3-oxo-octanoyl-ACPNADP+ oxidoreductase | 6-methyl-3-oxo-octanoyl-ACP + H+ + NADPH <=> 6-methyl-3-hydroxy-octanoyl-ACP + NADP+ | cytoplasm | 1.1.1.100 | Paeniclostridium_sordellii_R29426__.RAST.CDS.2592 or Paeniclostridium_sordellii_R29426__.RAST.CDS.230 or Paeniclostridium_sordellii_R29426__.RAST.CDS.1273 or Paeniclostridium_sordellii_R29426__.RAST.CDS.272 or Paeniclostridium_sordellii_R29426__.RAST.CDS.3478 or Paeniclostridium_sordellii_R29426__.RAST.CDS.159 | -
3HAD6M8: 6-methyl-3-hydroxy-octanoyl-ACP hydro-lyase | 6-methyl-3-hydroxy-octanoyl-ACP => 6-methyl-trans-oct-2-enoyl-ACP + H2O | cytoplasm | 4.2.1.59 | - | -
EAR6M8x: 6-methyl-trans-oct-2-enoyl-ACPNAD+ oxidoreductase (A-specific) | 6-methyl-trans-oct-2-enoyl-ACP + H+ + NADH => 6-methyl-octanoyl-ACP + NAD+ | cytoplasm | 1.3.1.9 | - | -
3OAS6M8: 6-methyl-octanoyl-ACPmalonyl-[acyl-carrier-protein] C-acyltransferase (decarboxylating) | 6-methyl-octanoyl-ACP + H+ + Malonyl-[acyl-carrier protein] => 8-methyl-3-oxo-decanoyl-ACP + acyl carrier protein + CO2 | cytoplasm | 2.3.1.41 | Paeniclostridium_sordellii_R29426__.RAST.CDS.2595 and Paeniclostridium_sordellii_R29426__.RAST.CDS.2590 | -
3OAR8M10: 8-methyl-3-oxo-decanoyl-ACPNADP+ oxidoreductase | 8-methyl-3-oxo-decanoyl-ACP + H+ + NADPH <=> 8-methyl-3-hydroxy-decanoyl-ACP + NADP+ | cytoplasm | 1.1.1.100 | Paeniclostridium_sordellii_R29426__.RAST.CDS.159 or Paeniclostridium_sordellii_R29426__.RAST.CDS.3478 or Paeniclostridium_sordellii_R29426__.RAST.CDS.272 or Paeniclostridium_sordellii_R29426__.RAST.CDS.1273 or Paeniclostridium_sordellii_R29426__.RAST.CDS.230 or Paeniclostridium_sordellii_R29426__.RAST.CDS.2592 | -
3HAD8M10: 8-methyl-3-hydroxy-decanoyl-ACP hydro-lyase | 8-methyl-3-hydroxy-decanoyl-ACP => 8-methyl-trans-dec-2-enoyl-ACP + H2O | cytoplasm | 4.2.1.59 | - | -
EAR8M10x: 8-methyl-trans-dec-2-enoyl-ACPNAD+ oxidoreductase (A-specific) | 8-methyl-trans-dec-2-enoyl-ACP + H+ + NADH => 8-methyl-decanoyl-ACP + NAD+ | cytoplasm | 1.3.1.9 | - | -
3OAS8M10: 8-methyl-decanoyl-ACPmalonyl-[acyl-carrier-protein] C-acyltransferase (decarboxylating) | 8-methyl-decanoyl-ACP + H+ + Malonyl-[acyl-carrier protein] => 10-methyl-3-oxo-dodecanoyl-ACP + acyl carrier protein + CO2 | cytoplasm | 2.3.1.41 | Paeniclostridium_sordellii_R29426__.RAST.CDS.2595 and Paeniclostridium_sordellii_R29426__.RAST.CDS.2590 | -
3OAR10M12: 10-methyl-3-oxo-dodecanoyl-ACPNADP+ oxidoreductase | 10-methyl-3-oxo-dodecanoyl-ACP + H+ + NADPH <=> 10-methyl-3-hydroxy-dodecanoyl-ACP + NADP+ | cytoplasm | 1.1.1.100 | Paeniclostridium_sordellii_R29426__.RAST.CDS.230 or Paeniclostridium_sordellii_R29426__.RAST.CDS.1273 or Paeniclostridium_sordellii_R29426__.RAST.CDS.2592 or Paeniclostridium_sordellii_R29426__.RAST.CDS.159 or Paeniclostridium_sordellii_R29426__.RAST.CDS.272 or Paeniclostridium_sordellii_R29426__.RAST.CDS.3478 | -
3HAD10M12: 10-methyl-3-hydroxy-dodecanoyl-ACP hydro-lyase | 10-methyl-3-hydroxy-dodecanoyl-ACP => 10-methyl-trans-dodec-2-enoyl-ACP + H2O | cytoplasm | 4.2.1.59 | - | -
EAR10M12: 10mtddec2eACP[c][e]:nad[c]P+ oxidoreductase (A-specific) | 10-methyl-trans-dodec-2-enoyl-ACP + H+ + NADPH => 10-methyl-dodecanoyl-ACP + NADP+ | cytoplasm | 1.3.1.10 | - | -
3OAS10M12: 10-methyl-dodecanoyl-ACPmalonyl-[acyl-carrier-protein] C-acyltransferase (decarboxylating) | 10-methyl-dodecanoyl-ACP + H+ + Malonyl-[acyl-carrier protein] => 12-methyl-3-oxo-tetra-decanoyl-ACP + acyl carrier protein + CO2 | cytoplasm | 2.3.1.41 | Paeniclostridium_sordellii_R29426__.RAST.CDS.2595 and Paeniclostridium_sordellii_R29426__.RAST.CDS.2590 | -
3OAR12M14: 12-methyl-3-oxo-tetra-decanoyl-ACPNADP+ oxidoreductase | 12-methyl-3-oxo-tetra-decanoyl-ACP + H+ + NADPH <=> 12-methyl-3-hydroxy-tetra-decanoyl-ACP + NADP+ | cytoplasm | 1.1.1.100 | Paeniclostridium_sordellii_R29426__.RAST.CDS.272 or Paeniclostridium_sordellii_R29426__.RAST.CDS.3478 or Paeniclostridium_sordellii_R29426__.RAST.CDS.159 or Paeniclostridium_sordellii_R29426__.RAST.CDS.2592 or Paeniclostridium_sordellii_R29426__.RAST.CDS.230 or Paeniclostridium_sordellii_R29426__.RAST.CDS.1273 | -
3HAD12M14: 12-methyl-3-hydroxy-tetra-decanoyl-ACP hydro-lyase | 12-methyl-3-hydroxy-tetra-decanoyl-ACP => 12-methyl-trans-tetra-dec-2-enoyl-ACP + H2O | cytoplasm | 4.2.1.59 | - | -
EAR12M14x: 12-methyl-trans-tetra-dec-2-enoyl-ACPNAD+ oxidoreductase (A-specific) | 12-methyl-trans-tetra-dec-2-enoyl-ACP + H+ + NADH => 12-methyl-tetra-decanoyl-ACP + NAD+ | cytoplasm | 1.3.1.9 | - | -
3OAS12M14: 12-methyl-tetra-decanoyl-ACPmalonyl-[acyl-carrier-protein] C-acyltransferase (decarboxylating) | 12-methyl-tetra-decanoyl-ACP + H+ + Malonyl-[acyl-carrier protein] => 14-methyl-3-oxo-hexa-decanoyl-ACP + acyl carrier protein + CO2 | cytoplasm | 2.3.1.41 | Paeniclostridium_sordellii_R29426__.RAST.CDS.2595 and Paeniclostridium_sordellii_R29426__.RAST.CDS.2590 | -
3OAR14M16: 14-methyl-3-oxo-hexa-decanoyl-ACPNADP+ oxidoreductase | 14-methyl-3-oxo-hexa-decanoyl-ACP + H+ + NADPH <=> 14-methyl-3-hydroxy-hexa-decanoyl-ACP + NADP+ | cytoplasm | 1.1.1.100 | Paeniclostridium_sordellii_R29426__.RAST.CDS.1273 or Paeniclostridium_sordellii_R29426__.RAST.CDS.230 or Paeniclostridium_sordellii_R29426__.RAST.CDS.2592 or Paeniclostridium_sordellii_R29426__.RAST.CDS.159 or Paeniclostridium_sordellii_R29426__.RAST.CDS.3478 or Paeniclostridium_sordellii_R29426__.RAST.CDS.272 | -
3HAD14M16: 14-methyl-3-hydroxy-hexa-decanoyl-ACP hydro-lyase | 14-methyl-3-hydroxy-hexa-decanoyl-ACP => 14-methyl-trans-hexa-dec-2-enoyl-ACP + H2O | cytoplasm | 4.2.1.59 | - | -
EAR14M16: 14mtpalm2eACP[c][e]:nad[c]P+ oxidoreductase (A-specific) | 14-methyl-trans-hexa-dec-2-enoyl-ACP + H+ + NADPH => 14-methyl-hexa-decanoyl-ACP + NADP+ | cytoplasm | 1.3.1.10 | - | -
3OAS4M5: 4-methyl-pentanoyl-ACPmalonyl-[acyl-carrier-protein] C-acyltransferase (decarboxylating) | 4-methyl-pentanoyl-ACP + H+ + Malonyl-[acyl-carrier protein] => 6-methyl-3-oxo-heptanoyl-ACP + acyl carrier protein + CO2 | cytoplasm | 2.3.1.41 | Paeniclostridium_sordellii_R29426__.RAST.CDS.2595 and Paeniclostridium_sordellii_R29426__.RAST.CDS.2590 | -
3OAR6M7: 6-methyl-3-oxo-heptanoyl-ACPNADP+ oxidoreductase | 6-methyl-3-oxo-heptanoyl-ACP + H+ + NADPH <=> 6-methyl-3-hydroxy-heptanoyl-ACP + NADP+ | cytoplasm | 1.1.1.100 | Paeniclostridium_sordellii_R29426__.RAST.CDS.272 or Paeniclostridium_sordellii_R29426__.RAST.CDS.3478 or Paeniclostridium_sordellii_R29426__.RAST.CDS.159 or Paeniclostridium_sordellii_R29426__.RAST.CDS.2592 or Paeniclostridium_sordellii_R29426__.RAST.CDS.230 or Paeniclostridium_sordellii_R29426__.RAST.CDS.1273 | -
3OAS60: 3-oxoacyl-[acyl-carrier-protein] synthase (n-C6:0) | Butyryl-ACP (n-C4:0ACP) + H+ + Malonyl-[acyl-carrier protein] => 3-Oxohexanoyl-[acyl-carrier protein] + acyl carrier protein + CO2 | cytoplasm | 2.3.1.41 | Paeniclostridium_sordellii_R29426__.RAST.CDS.2595 and Paeniclostridium_sordellii_R29426__.RAST.CDS.2590 | -
3OAR60: 3-oxoacyl-[acyl-carrier-protein] reductase (n-C6:0) | 3-Oxohexanoyl-[acyl-carrier protein] + H+ + NADPH <=> (R)-3-Hydroxyhexanoyl-[acyl-carrier protein] + NADP+ | cytoplasm | 1.1.1.100 | Paeniclostridium_sordellii_R29426__.RAST.CDS.1273 or Paeniclostridium_sordellii_R29426__.RAST.CDS.230 or Paeniclostridium_sordellii_R29426__.RAST.CDS.2592 or Paeniclostridium_sordellii_R29426__.RAST.CDS.159 or Paeniclostridium_sordellii_R29426__.RAST.CDS.3478 or Paeniclostridium_sordellii_R29426__.RAST.CDS.272 | -
3OAS6M7: 6-methyl-heptanoyl-ACPmalonyl-[acyl-carrier-protein] C-acyltransferase (decarboxylating) | 6-methyl-heptanoyl-ACP + H+ + Malonyl-[acyl-carrier protein] => 8-methyl-3-oxo-nonanoyl-ACP + acyl carrier protein + CO2 | cytoplasm | 2.3.1.41 | Paeniclostridium_sordellii_R29426__.RAST.CDS.2595 and Paeniclostridium_sordellii_R29426__.RAST.CDS.2590 | -
3OAR8M9: 8-methyl-3-oxo-nonanoyl-ACPNADP+ oxidoreductase | 8-methyl-3-oxo-nonanoyl-ACP + H+ + NADPH <=> 8-methyl-3-hydroxy-nonanoyl-ACP + NADP+ | cytoplasm | 1.1.1.100 | Paeniclostridium_sordellii_R29426__.RAST.CDS.272 or Paeniclostridium_sordellii_R29426__.RAST.CDS.3478 or Paeniclostridium_sordellii_R29426__.RAST.CDS.159 or Paeniclostridium_sordellii_R29426__.RAST.CDS.2592 or Paeniclostridium_sordellii_R29426__.RAST.CDS.230 or Paeniclostridium_sordellii_R29426__.RAST.CDS.1273 | -
3OAS80: 3-oxoacyl-[acyl-carrier-protein] synthase (n-C8:0) | H+ + Hexanoyl-ACP (n-C6:0ACP) + Malonyl-[acyl-carrier protein] => 3-Oxooctanoyl-[acyl-carrier protein] + acyl carrier protein + CO2 | cytoplasm | 2.3.1.41 | Paeniclostridium_sordellii_R29426__.RAST.CDS.2590 and Paeniclostridium_sordellii_R29426__.RAST.CDS.2595 | -
3OAR80: 3-oxoacyl-[acyl-carrier-protein] reductase (n-C8:0) | 3-Oxooctanoyl-[acyl-carrier protein] + H+ + NADPH <=> (R)-3-Hydroxyoctanoyl-[acyl-carrier protein] + NADP+ | cytoplasm | 1.1.1.100 | Paeniclostridium_sordellii_R29426__.RAST.CDS.1273 or Paeniclostridium_sordellii_R29426__.RAST.CDS.230 or Paeniclostridium_sordellii_R29426__.RAST.CDS.2592 or Paeniclostridium_sordellii_R29426__.RAST.CDS.159 or Paeniclostridium_sordellii_R29426__.RAST.CDS.3478 or Paeniclostridium_sordellii_R29426__.RAST.CDS.272 | -
3OAS8M9: 8-methyl-nonanoyl-ACPmalonyl-[acyl-carrier-protein] C-acyltransferase (decarboxylating) | 8-methyl-nonanoyl-ACP + H+ + Malonyl-[acyl-carrier protein] => 10-methyl-3-oxo-undecanoyl-ACP + acyl carrier protein + CO2 | cytoplasm | 2.3.1.41 | Paeniclostridium_sordellii_R29426__.RAST.CDS.2590 and Paeniclostridium_sordellii_R29426__.RAST.CDS.2595 | -
3OAR10M11: 10-methyl-3-oxo-undecanoyl-ACPNADP+ oxidoreductase | 10-methyl-3-oxo-undecanoyl-ACP + H+ + NADPH <=> 10-methyl-3-hydroxy-undecanoyl-ACP + NADP+ | cytoplasm | 1.1.1.100 | Paeniclostridium_sordellii_R29426__.RAST.CDS.3478 or Paeniclostridium_sordellii_R29426__.RAST.CDS.272 or Paeniclostridium_sordellii_R29426__.RAST.CDS.159 or Paeniclostridium_sordellii_R29426__.RAST.CDS.2592 or Paeniclostridium_sordellii_R29426__.RAST.CDS.1273 or Paeniclostridium_sordellii_R29426__.RAST.CDS.230 | -
ECOAH1R: 3-hydroxyacyl-CoA ((R)-3-hydroxybutanoyl-CoA) | (R)-3-hydroxybutanoyl-CoA(4-) <=> crotonoyl-CoA(4-) + H2O | cytoplasm | 4.2.1.55 | - | -
ECOAH1: 3-hydroxyacyl-CoA dehydratase (3-hydroxybutanoyl-CoA) | (S)-3-hydroxybutanoyl-CoA(4-) <=> crotonoyl-CoA(4-) + H2O | cytoplasm | 4.2.1.17 | - | -
ECOAH9: 2-Methylprop-2-enoyl-CoA (2-Methylbut-2-enoyl-CoA) | 2-methylcrotonoyl-CoA(4-) + H2O <=> (2S,3S)-3-hydroxy-2-methylbutanoyl-CoA(4-) | cytoplasm | 4.2.1.17 | - | -
HACD9: 3-hydroxyacyl-CoA dehydrogenase (2-Methylacetoacetyl-CoA) | (2S,3S)-3-hydroxy-2-methylbutanoyl-CoA(4-) + NAD+ <=> 2-methylacetoacetyl-CoA(4-) + H+ + NADH | cytoplasm | 1.1.1.35 | - | -
HACD1: 3-hydroxyacyl-CoA dehydrogenase (acetoacetyl-CoA) | Acetoacetyl-CoA + H+ + NADH <=> (S)-3-hydroxybutanoyl-CoA(4-) + NAD+ | cytoplasm | 1.1.1.35 | - | -
KAS14: beta-ketoacyl-ACP synthase | Acetyl-ACP + H+ + Malonyl-[acyl-carrier protein] => acyl carrier protein + Acetoacetyl-ACP + CO2 | cytoplasm | 2.3.1.41 | Paeniclostridium_sordellii_R29426__.RAST.CDS.2595 and Paeniclostridium_sordellii_R29426__.RAST.CDS.2590 | -
3OAR40: 3-oxoacyl-[acyl-carrier-protein] reductase (n-C4:0) | Acetoacetyl-ACP + H+ + NADPH <=> (3R)-3-Hydroxyacyl-[acyl-carrier protein] + NADP+ | cytoplasm | 1.1.1.100 | Paeniclostridium_sordellii_R29426__.RAST.CDS.1273 or Paeniclostridium_sordellii_R29426__.RAST.CDS.230 or Paeniclostridium_sordellii_R29426__.RAST.CDS.2592 or Paeniclostridium_sordellii_R29426__.RAST.CDS.159 or Paeniclostridium_sordellii_R29426__.RAST.CDS.3478 or Paeniclostridium_sordellii_R29426__.RAST.CDS.272 | -
C180SN: Fatty acid biosynthesis (n-C18:0) | Acetoacetyl-ACP + 23 H+ + 7 Malonyl-[acyl-carrier protein] + 16 NADPH => 7 acyl carrier protein + 7 CO2 + 8 H2O + 16 NADP+ + Octadecanoyl-ACP (n-C18:0ACP) | cytoplasm | - | - | -